MapMan bin: Phytohormone action > cytokinin > perception and signal transduction > signalling pathway activator (CKI1)
Species: Quercus lobata
Database: MapMan bin assignment (PLAZA 5.0)
Identifier: 11.4.2.3
Parent bin: Phytohormone action > cytokinin > perception and signal transduction

Genes assigned to this bin (4):
QL12p020035, QL02p088793, QL07p024505, QL03p018596
